FMN biosynthesis in Paenacidovorax monticola

Class: Cofactor biosynthesis. Proteins placed by automatic annotation (unreviewed entries).

Sub-pathway: FMN from riboflavin (ATP route)
Step 1 of 1: riboflavin kinase (EC 2.7.1.26); FAD synthase (EC 2.7.7.2). Genes: H9L24_10445 (A0A7H0HKN9)
  riboflavin + ATP = FMN + ADP + H(+) [RHEA:14357]
  FMN + ATP + H(+) = FAD + diphosphate [RHEA:17237]
